L-valine biosynthesis in Vagococcus humatus

Class: Amino-acid biosynthesis. Proteins placed by automatic annotation (unreviewed entries).

Sub-pathway: L-valine from pyruvate
Step 4 of 4: branched-chain-amino-acid transaminase (EC 2.6.1.42). Genes: C7P63_06235 (A0A3S0AC18)
  L-valine + 2-oxoglutarate = 3-methyl-2-oxobutanoate + L-glutamate [RHEA:24813]
  L-isoleucine + 2-oxoglutarate = (S)-3-methyl-2-oxopentanoate + L-glutamate [RHEA:24801]
  L-leucine + 2-oxoglutarate = 4-methyl-2-oxopentanoate + L-glutamate [RHEA:18321]
